Menaquinone biosynthesis in Kineococcus radiotolerans SRS30216 ATCC BAA-149

Genome GCF_000017305.1 (Actinomycetota); 8 of 12 orthologous groups present.

- MenF, Isochorismate synthase (COG1169; EC 5.4.4.2): KRAD_RS13970 (WP_012086269.1, 377 aa)
- MenD, 2-succinyl-5-enolpyruvyl-6-hydroxy-3-cyclohexene-1-carboxylate synthase (COG1165; EC 2.2.1.9): KRAD_RS07895 (WP_012085023.1, 555 aa)
- MenH, 2-succinyl-6-hydroxy-2,4-cyclohexadiene-1-carboxylate synthase (COG0596; EC 4.2.99.20): KRAD_RS00005 (WP_011981157.1, 286 aa), KRAD_RS00170 (WP_011981190.1, 270 aa), KRAD_RS00490 (WP_011981257.1, 307 aa), KRAD_RS00600 (WP_011981279.1, 281 aa), KRAD_RS01085 (WP_011981380.1, 257 aa), KRAD_RS02645 (WP_011981694.1, 915 aa), KRAD_RS07470 (WP_012084935.1, 336 aa), KRAD_RS08355 (WP_041291976.1, 308 aa), KRAD_RS08580 (WP_012085165.1, 275 aa), KRAD_RS08870 (WP_238985731.1, 275 aa), KRAD_RS09055 (WP_012085262.1, 305 aa), KRAD_RS09465 (WP_012085345.1, 261 aa), KRAD_RS10545 (WP_012085560.1, 275 aa), KRAD_RS11990 (WP_012085874.1, 282 aa), KRAD_RS12260 (WP_012085926.1, 333 aa), KRAD_RS13145 (WP_012086109.1, 268 aa), KRAD_RS14375 (WP_012086352.1, 426 aa), KRAD_RS16205 (WP_012086728.1, 274 aa), KRAD_RS17485 (WP_012086975.1, 275 aa), KRAD_RS17890 (WP_041292193.1, 282 aa), KRAD_RS19780 (WP_012087435.1, 409 aa), KRAD_RS20400 (WP_012087560.1, 249 aa), KRAD_RS20410 (WP_012087562.1, 271 aa), KRAD_RS20605 (WP_012087601.1, 420 aa), KRAD_RS20610 (WP_012087602.1, 407 aa), KRAD_RS20925 (WP_049821333.1, 147 aa), KRAD_RS21825 (WP_012087877.1, 278 aa), KRAD_RS22370 (WP_012087995.1, 262 aa), KRAD_RS24675 (WP_157873683.1, 123 aa), KRAD_RS26725 (WP_012088068.1, 300 aa)
- MenE/FadK, O-succinylbenzoic acid-CoA ligase (COG0318; EC 6.2.1.26): KRAD_RS02645 (WP_011981694.1, 915 aa), KRAD_RS07945 (WP_012085032.1, 394 aa), KRAD_RS16425 (WP_012086771.1, 505 aa), KRAD_RS18325 (WP_049821280.1, 857 aa)
- MenB, 1,4-dihydroxy-2-naphthoyl-CoA synthase (COG0447; EC 4.1.3.36): KRAD_RS07925 (WP_012085028.1, 313 aa)
- FadM, 1,4-dihydroxy-2-naphthoyl-CoA hydrolase (COG0824; EC 3.1.2.28): KRAD_RS12930 (WP_012086063.1, 141 aa), KRAD_RS20145 (WP_012087508.1, 155 aa)
- MenA, 1,4-dihydroxy-2-naphthoate polyprenyltransferase (COG1575; EC 2.5.1.74): KRAD_RS07955 (WP_203417519.1, 312 aa)
- Add, 6-amino-6-deoxyfutalosine deaminase (COG1816; EC 3.5.4.40): KRAD_RS00770 (WP_011981313.1, 351 aa), KRAD_RS04585 (WP_012084357.1, 325 aa), KRAD_RS07760 (WP_049821110.1, 351 aa), KRAD_RS12065 (WP_012085886.1, 318 aa), KRAD_RS14215 (WP_012086319.1, 372 aa), KRAD_RS26100 (WP_012086628.1, 336 aa)
Not found in this genome: MenC (COG1441), MqnA (COG1427), MtnN (COG0775), MqnD (COG2107)
